Chromatin organisation > nucleosome remodeling > ISWI chromatin remodeling complexes > ISWI-CRA complex > component ARID5
Coffea canephora, MapMan bin assignment (PLAZA 5.0)

Identifier: 12.4.2.3.2
Parent bin: Chromatin organisation > nucleosome remodeling > ISWI chromatin remodeling complexes > ISWI-CRA complex

Genes assigned to this bin (1):
- Cc04_g00810
